Organism: Dyadobacter psychrotolerans. Proteins placed by automatic annotation (unreviewed entries).

Sub-pathway: 5-aminolevulinate from L-glutamyl-tRNA(Glu)
Step 1 of 2: glutamyl-tRNA reductase (EC 1.2.1.70). Genes: hemA (E0F88_01475, A0A4R5E0X3)
  (S)-4-amino-5-oxopentanoate + tRNA(Glu) + NADP(+) = L-glutamyl-tRNA(Glu) + NADPH + H(+) [RHEA:12344]
Step 2 of 2: glutamate-1-semialdehyde 2,1-aminomutase (EC 5.4.3.8). Genes: hemL (E0F88_06810, A0A4R5DSW8)
  (S)-4-amino-5-oxopentanoate = 5-aminolevulinate [RHEA:14265]

Sub-pathway: coproporphyrinogen-III from 5-aminolevulinate
Step 1 of 4: porphobilinogen synthase (EC 4.2.1.24). Genes: hemB (E0F88_18130, A0A4R5DNV9)
  2 5-aminolevulinate = porphobilinogen + 2 H2O + H(+) [RHEA:24064]
Step 4 of 4: uroporphyrinogen decarboxylase (EC 4.1.1.37). Genes: hemE (E0F88_33040, A0A4R5D6H4)
  uroporphyrinogen III + 4 H(+) = coproporphyrinogen III + 4 CO2 [RHEA:19865]

Sub-pathway: protoporphyrinogen-IX from coproporphyrinogen-III (AdoMet route)
Step 1 of 1: coproporphyrinogen dehydrogenase (EC 1.3.98.3). Genes: hemN (E0F88_02205, A0A4R5E277)
  coproporphyrinogen III + 2 S-adenosyl-L-methionine = protoporphyrinogen IX + 2 5'-deoxyadenosine + 2 L-methionine + 2 CO2 [RHEA:15425]

Sub-pathway: protoporphyrin-IX from protoporphyrinogen-IX
Step 1 of 1. Genes: E0F88_31880 (A0A4R5D823)
  protoporphyrinogen IX + 3 A = protoporphyrin IX + 3 AH2 [RHEA:62000]

Pathway: protoporphyrin-IX biosynthesis (porphyrin-containing compound metabolism) in Dyadobacter psychrotolerans.
